Path2Models BMID000000140701: Vitamin B6 metabolism
Organism: Drosophila yakuba
12 reactions and 6 genes.
The model assigns no subsystems; reactions are grouped by the KEGG pathway of their KEGG reaction, so a group may be only a fragment of its pathway. Arrows are two-way because the pipeline did not curate directions.

- H2O + pyridoxamine 5'-phosphate(1-) + dioxygen ⇌ NH4(+) + pyridoxal 5'-phosphate + hydrogen peroxide in the intracellular. Pyridoxamine-5'-phosphate:oxygen oxidoreductase (deaminating) (EC 1.4.3.5), encoded by sgll [Dyak_GE11187] or LOC6539892 [Dyak_GE11188] or Dyak_GE24943. KEGG R00277.
- H2O + dioxygen + pyridoxaminium(1+) ⇌ NH4(+) + hydrogen peroxide + pyridoxal in the intracellular. Pyridoxamine:oxygen oxidoreductase (deaminating) (EC 1.4.3.5), encoded by sgll [Dyak_GE11187] or LOC6539892 [Dyak_GE11188] or Dyak_GE24943. KEGG R01710.
- pyridoxal + phosphate ⇌ pyridoxal 5'-phosphate + H2O in the intracellular. pyridoxal-5'-phosphate phosphohydrolase (EC 3.1.3.74), encoded by LOC6525159 [Dyak_GE17368] or LOC6532591 [Dyak_GE20824]. KEGG R00173.
- H(+) + pyridoxal 5'-phosphate + ADP ⇌ ATP + pyridoxal in the intracellular. ATP:pyridoxal 5'-phosphotransferase (EC 2.7.1.35), encoded by LOC6532591 [Dyak_GE20824] or LOC6525159 [Dyak_GE17368]. KEGG R00174.
- dioxygen + pyridoxine ⇌ hydrogen peroxide + pyridoxal in the intracellular. Pyridoxine:oxygen oxidoreductase (deaminating) (EC 1.1.3.12, 1.4.3.5), encoded by sgll [Dyak_GE11187] or LOC6539892 [Dyak_GE11188] or Dyak_GE24943. KEGG R01711.
- H(+) + pyridoxal + NADPH ⇌ pyridoxine + NADP(+) in the intracellular. Pyridoxine:NADP+ 4-oxidoreductase (EC 1.1.1.65), encoded by sgll [Dyak_GE11187] or LOC6539892 [Dyak_GE11188] or Dyak_GE24943. KEGG R01708.
- H2O + pyridoxine 5'-phosphate(2-) ⇌ pyridoxine + phosphate in the intracellular. pyridoxine-5'-phosphate phosphohydrolase (EC 3.1.3.74), encoded by LOC6525159 [Dyak_GE17368] or LOC6532591 [Dyak_GE20824]. KEGG R01911.
- H(+) + pyridoxine 5'-phosphate(2-) + ADP ⇌ ATP + pyridoxine in the intracellular. ATP:pyridoxine 5'-phosphotransferase (EC 2.7.1.-, 2.7.1.35), encoded by LOC6532591 [Dyak_GE20824] or LOC6525159 [Dyak_GE17368]. KEGG R01909.
- dioxygen + pyridoxine 5'-phosphate(2-) ⇌ pyridoxal 5'-phosphate + hydrogen peroxide in the intracellular. Pyridoxine 5-phosphate:oxygen oxidoreductase (EC 1.4.3.5), encoded by sgll [Dyak_GE11187] or LOC6539892 [Dyak_GE11188] or Dyak_GE24943. KEGG R00278.
- H2O + pyridoxamine 5'-phosphate(1-) ⇌ pyridoxaminium(1+) + phosphate in the intracellular. pyridoxamine-5'-phosphate phosphohydrolase (EC 3.1.3.74), encoded by LOC6525159 [Dyak_GE17368] or LOC6532591 [Dyak_GE20824]. KEGG R02494.
- H(+) + pyridoxamine 5'-phosphate(1-) + ADP ⇌ ATP + pyridoxaminium(1+) in the intracellular. ATP:pyridoxal 5'-phosphotransferase (EC 2.7.1.35), encoded by LOC6532591 [Dyak_GE20824] or LOC6525159 [Dyak_GE17368]. KEGG R02493.
- 2-oxoglutarate + 4-(phosphonooxy)-L-threonine ⇌ (R)-3-hydroxy-2-oxo-4-(phosphonatoooxy)butanoate + L-glutamate in the intracellular. O-Phospho-4-hydroxy-L-threonine:2-oxoglutarate aminotransferase (EC 2.6.1.52), encoded by LOC6538078 [Dyak_GE23844]. KEGG R05085.

Genes: sgll, LOC6539892, Dyak_GE24943, LOC6525159, LOC6532591, LOC6538078